Regulon: Peaxi162Scf00038g01316 targets (part 3 of 5)
Species: Petunia axillaris
Database: PlantRegMap
Method: promoter scan with the factor's binding motif, no further support

Genes with the motif in their promoter, continued:
Peaxi162Scf00189g00041, Peaxi162Scf00189g00124, Peaxi162Scf00189g00312, Peaxi162Scf00189g00519, Peaxi162Scf00190g00015, Peaxi162Scf00190g00029, Peaxi162Scf00190g00036, Peaxi162Scf00190g01214, Peaxi162Scf00191g00113, Peaxi162Scf00191g01212, Peaxi162Scf00191g01319, Peaxi162Scf00191g01322, Peaxi162Scf00191g01422, Peaxi162Scf00191g01424, Peaxi162Scf00191g01426, Peaxi162Scf00192g00028, Peaxi162Scf00192g00043, Peaxi162Scf00192g00519, Peaxi162Scf00192g00715, Peaxi162Scf00192g00923, Peaxi162Scf00192g01018, Peaxi162Scf00192g01619, Peaxi162Scf00193g00002, Peaxi162Scf00193g00013, Peaxi162Scf00193g00122,
Peaxi162Scf00193g00214, Peaxi162Scf00194g00002, Peaxi162Scf00194g00019, Peaxi162Scf00194g00071, Peaxi162Scf00194g00091, Peaxi162Scf00194g00218, Peaxi162Scf00194g00519, Peaxi162Scf00194g00520, Peaxi162Scf00194g00630, Peaxi162Scf00194g00816, Peaxi162Scf00194g00934, Peaxi162Scf00195g00002, Peaxi162Scf00195g00027, Peaxi162Scf00195g00082, Peaxi162Scf00195g00095, Peaxi162Scf00195g00120, Peaxi162Scf00195g00124, Peaxi162Scf00195g00127, Peaxi162Scf00195g00519, Peaxi162Scf00195g00616, Peaxi162Scf00195g00617, Peaxi162Scf00195g00836, Peaxi162Scf00196g00087, Peaxi162Scf00196g00088, Peaxi162Scf00196g00221,
Peaxi162Scf00196g00318, Peaxi162Scf00196g00319, Peaxi162Scf00196g00322, Peaxi162Scf00196g00325, Peaxi162Scf00196g01021, Peaxi162Scf00196g01023, Peaxi162Scf00196t00091, Peaxi162Scf00197g00045, Peaxi162Scf00198g00014, Peaxi162Scf00198g00043, Peaxi162Scf00198g00088, Peaxi162Scf00198g00098, Peaxi162Scf00198g00136, Peaxi162Scf00198g00137, Peaxi162Scf00198g00411, Peaxi162Scf00198g00516, Peaxi162Scf00198g01120, Peaxi162Scf00198g01121, Peaxi162Scf00199g00612, Peaxi162Scf00199g00810, Peaxi162Scf00200g00064, Peaxi162Scf00200g00072, Peaxi162Scf00200g00310, Peaxi162Scf00200g01611, Peaxi162Scf00200g01717,
Peaxi162Scf00201g00021, Peaxi162Scf00201g00117, Peaxi162Scf00201g00231, Peaxi162Scf00201g00232, Peaxi162Scf00201g00235, Peaxi162Scf00201g00330, Peaxi162Scf00201g00337, Peaxi162Scf00201t00031, Peaxi162Scf00202g00001, Peaxi162Scf00202g00010, Peaxi162Scf00202g00119, Peaxi162Scf00202g00189, Peaxi162Scf00202g01112, Peaxi162Scf00202g02030, Peaxi162Scf00203g00028, Peaxi162Scf00203g00029, Peaxi162Scf00203g00044, Peaxi162Scf00203g00069, Peaxi162Scf00203g00113, Peaxi162Scf00203g00418, Peaxi162Scf00203g00610, Peaxi162Scf00203g01110, Peaxi162Scf00204g00033, Peaxi162Scf00204g00079, Peaxi162Scf00204g00167,
Peaxi162Scf00204g00312, Peaxi162Scf00204t00021, Peaxi162Scf00205g00032, Peaxi162Scf00205g00076, Peaxi162Scf00205g00120, Peaxi162Scf00205g00218, Peaxi162Scf00205g00510, Peaxi162Scf00205g00614, Peaxi162Scf00205g01111, Peaxi162Scf00205g01124, Peaxi162Scf00205g01218, Peaxi162Scf00206g00019, Peaxi162Scf00206g00029, Peaxi162Scf00206g00035, Peaxi162Scf00206g00710, Peaxi162Scf00206g01012, Peaxi162Scf00206g01112, Peaxi162Scf00206g01515, Peaxi162Scf00207g00035, Peaxi162Scf00207g00057, Peaxi162Scf00207g00253, Peaxi162Scf00207g00310, Peaxi162Scf00207g00334, Peaxi162Scf00207g00339, Peaxi162Scf00207g00340,
Peaxi162Scf00207g00526, Peaxi162Scf00207g00538, Peaxi162Scf00207g00618, Peaxi162Scf00207g00630, Peaxi162Scf00207g00632, Peaxi162Scf00207g00633, Peaxi162Scf00207g00635, Peaxi162Scf00207g00731, Peaxi162Scf00207g00838, Peaxi162Scf00207g00941, Peaxi162Scf00207g00942, Peaxi162Scf00207g00945, Peaxi162Scf00207g00949, Peaxi162Scf00207g01033, Peaxi162Scf00207g01130, Peaxi162Scf00207g01136, Peaxi162Scf00207g01214, Peaxi162Scf00207g01231, Peaxi162Scf00207g01345, Peaxi162Scf00207g01366, Peaxi162Scf00207g01425, Peaxi162Scf00207g01514, Peaxi162Scf00207g01530, Peaxi162Scf00207g01539, Peaxi162Scf00207g01540,
Peaxi162Scf00207g01543, Peaxi162Scf00207g01547, Peaxi162Scf00207g01549, Peaxi162Scf00207g01618, Peaxi162Scf00208g00014, Peaxi162Scf00208g00068, Peaxi162Scf00208g00173, Peaxi162Scf00209g00012, Peaxi162Scf00209g00020, Peaxi162Scf00209g00095, Peaxi162Scf00209g00099, Peaxi162Scf00209g00126, Peaxi162Scf00209g00220, Peaxi162Scf00209g00227, Peaxi162Scf00209g00232, Peaxi162Scf00209g00324, Peaxi162Scf00209g00329, Peaxi162Scf00209g00330, Peaxi162Scf00209g00411, Peaxi162Scf00209g00412, Peaxi162Scf00209g00515, Peaxi162Scf00209g00838, Peaxi162Scf00209g00842, Peaxi162Scf00209g00932, Peaxi162Scf00209g00940,
Peaxi162Scf00209g00943, Peaxi162Scf00210g00008, Peaxi162Scf00210g00510, Peaxi162Scf00210g00617, Peaxi162Scf00210g01615, Peaxi162Scf00211g00079, Peaxi162Scf00211g00105, Peaxi162Scf00211g00235, Peaxi162Scf00211g01733, Peaxi162Scf00212g00111, Peaxi162Scf00212g00214, Peaxi162Scf00212g00216, Peaxi162Scf00212g00310, Peaxi162Scf00212g00717, Peaxi162Scf00212t00012, Peaxi162Scf00212t00014, Peaxi162Scf00212t00021, Peaxi162Scf00212t00071, Peaxi162Scf00213g00018, Peaxi162Scf00213g00124, Peaxi162Scf00213g00934, Peaxi162Scf00213g00939, Peaxi162Scf00213g01025, Peaxi162Scf00213g01515, Peaxi162Scf00214g00048,
Peaxi162Scf00215g00010, Peaxi162Scf00215g00032, Peaxi162Scf00216g00094, Peaxi162Scf00216g00116, Peaxi162Scf00216g00144, Peaxi162Scf00216g01419, Peaxi162Scf00217g00003, Peaxi162Scf00217g00025, Peaxi162Scf00217g00619, Peaxi162Scf00218g00063, Peaxi162Scf00218g00082, Peaxi162Scf00218g00089, Peaxi162Scf00218g00156, Peaxi162Scf00218g00415, Peaxi162Scf00218g00725, Peaxi162Scf00218g00728, Peaxi162Scf00219g00019, Peaxi162Scf00219g00158, Peaxi162Scf00219g00712, Peaxi162Scf00219g00714, Peaxi162Scf00219g00715, Peaxi162Scf00219g00716, Peaxi162Scf00219g00719, Peaxi162Scf00219t00031, Peaxi162Scf00220g00025,
Peaxi162Scf00220g00230, Peaxi162Scf00220g00233, Peaxi162Scf00220g00239, Peaxi162Scf00220g00414, Peaxi162Scf00220t00011, Peaxi162Scf00221g01118, Peaxi162Scf00222g00001, Peaxi162Scf00222g00021, Peaxi162Scf00222g00057, Peaxi162Scf00222g00096, Peaxi162Scf00222g00117, Peaxi162Scf00222g00121, Peaxi162Scf00222g00238, Peaxi162Scf00222g00239, Peaxi162Scf00222g00314, Peaxi162Scf00222g00527, Peaxi162Scf00222g00621, Peaxi162Scf00222g00915, Peaxi162Scf00222g01019, Peaxi162Scf00222t00011, Peaxi162Scf00223g00129, Peaxi162Scf00223g01010, Peaxi162Scf00223g01210, Peaxi162Scf00224g00021, Peaxi162Scf00224g00119,
Peaxi162Scf00224g00216, Peaxi162Scf00224g00218, Peaxi162Scf00225g00024, Peaxi162Scf00225g00047, Peaxi162Scf00225g00129, Peaxi162Scf00225g00135, Peaxi162Scf00225g00525, Peaxi162Scf00226g00012, Peaxi162Scf00226g00321, Peaxi162Scf00226g00821, Peaxi162Scf00226g00926, Peaxi162Scf00226g00936, Peaxi162Scf00227g00008, Peaxi162Scf00227g00013, Peaxi162Scf00227g00019, Peaxi162Scf00227g00082, Peaxi162Scf00227g00213, Peaxi162Scf00227g00310, Peaxi162Scf00227g00611, Peaxi162Scf00227g00720, Peaxi162Scf00227g00812, Peaxi162Scf00228g00112, Peaxi162Scf00228g00224, Peaxi162Scf00228g00225, Peaxi162Scf00228g00320,
Peaxi162Scf00228g00614, Peaxi162Scf00228g00726, Peaxi162Scf00229g00108, Peaxi162Scf00229g01114, Peaxi162Scf00229g01118, Peaxi162Scf00230g00067, Peaxi162Scf00230g00126, Peaxi162Scf00230g00127, Peaxi162Scf00230g00812, Peaxi162Scf00231g00036, Peaxi162Scf00231g00061, Peaxi162Scf00231g00116, Peaxi162Scf00231g00216, Peaxi162Scf00231g00332, Peaxi162Scf00231g00333, Peaxi162Scf00231g00422, Peaxi162Scf00231g00427, Peaxi162Scf00231g00429, Peaxi162Scf00231g00615, Peaxi162Scf00231g00728, Peaxi162Scf00231g00915, Peaxi162Scf00231g01017, Peaxi162Scf00231g01018, Peaxi162Scf00231g01221, Peaxi162Scf00231g01223,
Peaxi162Scf00231g10125, Peaxi162Scf00232g00022, Peaxi162Scf00232g00036, Peaxi162Scf00232g00045, Peaxi162Scf00232g00091, Peaxi162Scf00232g00110, Peaxi162Scf00232g00118, Peaxi162Scf00232g00419, Peaxi162Scf00232g00530, Peaxi162Scf00232g01129, Peaxi162Scf00233g00082, Peaxi162Scf00233g00105, Peaxi162Scf00234g00222, Peaxi162Scf00234g00317, Peaxi162Scf00234g00511, Peaxi162Scf00234g00718, Peaxi162Scf00234g00811, Peaxi162Scf00235g00010, Peaxi162Scf00235g00024, Peaxi162Scf00235g00064, Peaxi162Scf00235g00317, Peaxi162Scf00235g00323, Peaxi162Scf00235g00326, Peaxi162Scf00235g00721, Peaxi162Scf00235g00819,
Peaxi162Scf00235g00829, Peaxi162Scf00235g00839, Peaxi162Scf00235g00842, Peaxi162Scf00235t00063, Peaxi162Scf00235t00081, Peaxi162Scf00236g00013, Peaxi162Scf00236g00023, Peaxi162Scf00236g00024, Peaxi162Scf00236g00054, Peaxi162Scf00236g00061, Peaxi162Scf00236g00216, Peaxi162Scf00237g00201, Peaxi162Scf00237g01510, Peaxi162Scf00237g02224, Peaxi162Scf00238g00032, Peaxi162Scf00238g00082, Peaxi162Scf00238g00125, Peaxi162Scf00238g00413, Peaxi162Scf00238g00612, Peaxi162Scf00238g01311, Peaxi162Scf00239g00023, Peaxi162Scf00239g00129, Peaxi162Scf00240g01429, Peaxi162Scf00241g00015, Peaxi162Scf00241g00037,
Peaxi162Scf00241g00053, Peaxi162Scf00241g00113, Peaxi162Scf00241g00525, Peaxi162Scf00241g00624, Peaxi162Scf00242g00913, Peaxi162Scf00242t00131, Peaxi162Scf00243g00102, Peaxi162Scf00243g00151, Peaxi162Scf00244g00023, Peaxi162Scf00244g00053, Peaxi162Scf00244g00071, Peaxi162Scf00244g00075, Peaxi162Scf00244g00111, Peaxi162Scf00244g01123, Peaxi162Scf00244t00041, Peaxi162Scf00245g00211, Peaxi162Scf00245g00317, Peaxi162Scf00245g00417, Peaxi162Scf00245g01214, Peaxi162Scf00246g00007, Peaxi162Scf00246g00127, Peaxi162Scf00246g01119, Peaxi162Scf00246g01122, Peaxi162Scf00247g00317, Peaxi162Scf00247g00515,
Peaxi162Scf00247g00614, Peaxi162Scf00248g00031, Peaxi162Scf00248g00115, Peaxi162Scf00248g00116, Peaxi162Scf00248g00125, Peaxi162Scf00248g00311, Peaxi162Scf00249g00064, Peaxi162Scf00249g00068, Peaxi162Scf00249g00123, Peaxi162Scf00249g00716, Peaxi162Scf00249g00811, Peaxi162Scf00250g00029, Peaxi162Scf00250g00049, Peaxi162Scf00250g00511, Peaxi162Scf00251g00071, Peaxi162Scf00251g01122, Peaxi162Scf00251g01128, Peaxi162Scf00252g00068, Peaxi162Scf00252g00123, Peaxi162Scf00252g00221, Peaxi162Scf00252g00918, Peaxi162Scf00252g01216, Peaxi162Scf00253g00061, Peaxi162Scf00253g00073, Peaxi162Scf00253g00417,
Peaxi162Scf00253g00517, Peaxi162Scf00253g00619, Peaxi162Scf00253g00622, Peaxi162Scf00253g00913, Peaxi162Scf00253g01125, Peaxi162Scf00253g01127, Peaxi162Scf00253g01511, Peaxi162Scf00254g00018, Peaxi162Scf00254g00041, Peaxi162Scf00254g00121, Peaxi162Scf00254g00212, Peaxi162Scf00254g00516, Peaxi162Scf00254g00619, Peaxi162Scf00254g00621, Peaxi162Scf00254g00712, Peaxi162Scf00255g00011, Peaxi162Scf00255g00912, Peaxi162Scf00255g01020, Peaxi162Scf00255g01121, Peaxi162Scf00257g00112, Peaxi162Scf00257g00139, Peaxi162Scf00257g00153, Peaxi162Scf00258g00008, Peaxi162Scf00258g00009, Peaxi162Scf00258g00044,
Peaxi162Scf00258g00098, Peaxi162Scf00258g00128, Peaxi162Scf00258g00211, Peaxi162Scf00258g00431, Peaxi162Scf00258g00432, Peaxi162Scf00258g00438, Peaxi162Scf00258g00617, Peaxi162Scf00258g00620, Peaxi162Scf00258g00621, Peaxi162Scf00258g00720, Peaxi162Scf00259g00009, Peaxi162Scf00259g00111, Peaxi162Scf00259g00414, Peaxi162Scf00259g00513, Peaxi162Scf00260g00056, Peaxi162Scf00260g00062, Peaxi162Scf00260g00418, Peaxi162Scf00261g00085, Peaxi162Scf00261g00109, Peaxi162Scf00261g00157, Peaxi162Scf00262g00012, Peaxi162Scf00262g00025, Peaxi162Scf00262g00038, Peaxi162Scf00262g00044, Peaxi162Scf00262g00131,
Peaxi162Scf00262g00619, Peaxi162Scf00262g01516, Peaxi162Scf00263g00026, Peaxi162Scf00263g00086, Peaxi162Scf00263g00093, Peaxi162Scf00263g00147, Peaxi162Scf00263g00156, Peaxi162Scf00263g00417, Peaxi162Scf00263g00523, Peaxi162Scf00263g01017, Peaxi162Scf00263g01019, Peaxi162Scf00263t00081, Peaxi162Scf00264g00010, Peaxi162Scf00264g00012, Peaxi162Scf00264g00044, Peaxi162Scf00264g00072, Peaxi162Scf00264g00415, Peaxi162Scf00264g00511, Peaxi162Scf00264g00513, Peaxi162Scf00264g00520, Peaxi162Scf00264g00857, Peaxi162Scf00266g00035, Peaxi162Scf00266g00052, Peaxi162Scf00266g00068, Peaxi162Scf00266g00081,
Peaxi162Scf00266g00097, Peaxi162Scf00266g00718, Peaxi162Scf00267g00059, Peaxi162Scf00267g00818, Peaxi162Scf00267g01222, Peaxi162Scf00268g00117, Peaxi162Scf00268g00124, Peaxi162Scf00268g00613, Peaxi162Scf00268g00614, Peaxi162Scf00268g01015, Peaxi162Scf00268g01017, Peaxi162Scf00268g01133, Peaxi162Scf00268g01424, Peaxi162Scf00268g01427, Peaxi162Scf00269g00034, Peaxi162Scf00269g00121, Peaxi162Scf00269g01519, Peaxi162Scf00269g01526, Peaxi162Scf00269t00021, Peaxi162Scf00270g00002, Peaxi162Scf00270g00009, Peaxi162Scf00270g00024, Peaxi162Scf00270g00064, Peaxi162Scf00270g00077, Peaxi162Scf00270g00108,
Peaxi162Scf00270g00310, Peaxi162Scf00270g00314, Peaxi162Scf00270g00417, Peaxi162Scf00270g00419, Peaxi162Scf00270g00422, Peaxi162Scf00270g00910, Peaxi162Scf00270g01114, Peaxi162Scf00271g00117, Peaxi162Scf00271g00614, Peaxi162Scf00271g00728, Peaxi162Scf00272g00061, Peaxi162Scf00272g00092, Peaxi162Scf00272g00222, Peaxi162Scf00272g00225, Peaxi162Scf00273g00009, Peaxi162Scf00273g00047, Peaxi162Scf00273g01118, Peaxi162Scf00274g00018, Peaxi162Scf00274g00051, Peaxi162Scf00274g00052, Peaxi162Scf00274g00075, Peaxi162Scf00274g00082, Peaxi162Scf00274g00118, Peaxi162Scf00274g00119, Peaxi162Scf00274g00122,
Peaxi162Scf00274g00349, Peaxi162Scf00274g00438, Peaxi162Scf00274g00443, Peaxi162Scf00274g00452, Peaxi162Scf00274g00625, Peaxi162Scf00274g00627, Peaxi162Scf00274g00827, Peaxi162Scf00274g00834, Peaxi162Scf00274t00081, Peaxi162Scf00275g00021, Peaxi162Scf00275g00054, Peaxi162Scf00275g00064, Peaxi162Scf00275g00085, Peaxi162Scf00275g00115, Peaxi162Scf00275g00215, Peaxi162Scf00276g00123, Peaxi162Scf00276g00311, Peaxi162Scf00276g00312, Peaxi162Scf00276g01016, Peaxi162Scf00276g01115, Peaxi162Scf00276t00102, Peaxi162Scf00281g00059, Peaxi162Scf00281g00082, Peaxi162Scf00281g00113, Peaxi162Scf00281g00211,
Peaxi162Scf00281g00321, Peaxi162Scf00281g00413, Peaxi162Scf00282g00015, Peaxi162Scf00282g00075, Peaxi162Scf00282g00110, Peaxi162Scf00282g00124, Peaxi162Scf00282g00221, Peaxi162Scf00282g00225, Peaxi162Scf00282g00328, Peaxi162Scf00282g00331, Peaxi162Scf00282g00338, Peaxi162Scf00282g00515, Peaxi162Scf00284g00016, Peaxi162Scf00284g00025, Peaxi162Scf00284g00121, Peaxi162Scf00284g00214, Peaxi162Scf00284g00220, Peaxi162Scf00284g00521, Peaxi162Scf00284g00528, Peaxi162Scf00284g00813, Peaxi162Scf00284g00913, Peaxi162Scf00284t00051, Peaxi162Scf00285g00214, Peaxi162Scf00285g00224, Peaxi162Scf00285g00226,
Peaxi162Scf00285g00311, Peaxi162Scf00285g00312, Peaxi162Scf00285g00422, Peaxi162Scf00285g00512, Peaxi162Scf00285g00720, Peaxi162Scf00285g00823, Peaxi162Scf00285g00932, Peaxi162Scf00285g00933, Peaxi162Scf00286g00119, Peaxi162Scf00286g00232, Peaxi162Scf00286g00233, Peaxi162Scf00286g00237, Peaxi162Scf00286g00338, Peaxi162Scf00286g00447, Peaxi162Scf00286g00452, Peaxi162Scf00286g00528, Peaxi162Scf00286g00532, Peaxi162Scf00286g00729, Peaxi162Scf00286g00828, Peaxi162Scf00286g00829, Peaxi162Scf00286g00830, Peaxi162Scf00286g00937, Peaxi162Scf00286g00938, Peaxi162Scf00286g01045, Peaxi162Scf00286g10022,
Peaxi162Scf00287g00056, Peaxi162Scf00287g00127, Peaxi162Scf00287g00133, Peaxi162Scf00287g00176, Peaxi162Scf00287g00411, Peaxi162Scf00287g01628, Peaxi162Scf00287g01630, Peaxi162Scf00287g01714, Peaxi162Scf00288g00117, Peaxi162Scf00288g00311, Peaxi162Scf00288g00815, Peaxi162Scf00288g00822, Peaxi162Scf00288g00911, Peaxi162Scf00288g01310, Peaxi162Scf00289g00037, Peaxi162Scf00289g00058, Peaxi162Scf00289g00074, Peaxi162Scf00289g00118, Peaxi162Scf00290g00039, Peaxi162Scf00290g00313, Peaxi162Scf00290g00615, Peaxi162Scf00291g00046, Peaxi162Scf00292g00054, Peaxi162Scf00293g00112, Peaxi162Scf00293g00117,
Peaxi162Scf00293g00511, Peaxi162Scf00293g00512, Peaxi162Scf00293g00517, Peaxi162Scf00294g00111, Peaxi162Scf00294g00122, Peaxi162Scf00294g00619, Peaxi162Scf00294g00625, Peaxi162Scf00294g00627, Peaxi162Scf00294g00812, Peaxi162Scf00294g01213, Peaxi162Scf00294t00091, Peaxi162Scf00295g00059, Peaxi162Scf00295g00924, Peaxi162Scf00295g01018, Peaxi162Scf00295g01123, Peaxi162Scf00295g01133, Peaxi162Scf00295t00101, Peaxi162Scf00295t00102, Peaxi162Scf00295t00111, Peaxi162Scf00296g00035, Peaxi162Scf00296g00051, Peaxi162Scf00296g00099, Peaxi162Scf00296g00111, Peaxi162Scf00296g00810, Peaxi162Scf00296g01214,
Peaxi162Scf00297g00048, Peaxi162Scf00297g00049, Peaxi162Scf00297g00052, Peaxi162Scf00297g00712, Peaxi162Scf00298g00105, Peaxi162Scf00298g00612, Peaxi162Scf00298g01212, Peaxi162Scf00299g00118, Peaxi162Scf00299g00235, Peaxi162Scf00299g00310, Peaxi162Scf00299g00337, Peaxi162Scf00299g00338, Peaxi162Scf00299g00547, Peaxi162Scf00299g00548, Peaxi162Scf00299g00549, Peaxi162Scf00299g00612, Peaxi162Scf00299g00636, Peaxi162Scf00299g00713, Peaxi162Scf00299g00847, Peaxi162Scf00299g01126, Peaxi162Scf00300g00117, Peaxi162Scf00300g00317, Peaxi162Scf00300g00721, Peaxi162Scf00300g00828, Peaxi162Scf00301g00315,
Peaxi162Scf00301g00415, Peaxi162Scf00301g00519, Peaxi162Scf00301t00131, Peaxi162Scf00302g00017, Peaxi162Scf00302g00048, Peaxi162Scf00302g00128, Peaxi162Scf00302g00313, Peaxi162Scf00302g01418, Peaxi162Scf00303g00043, Peaxi162Scf00303g00066, Peaxi162Scf00303g00092, Peaxi162Scf00303g01112, Peaxi162Scf00304g00023, Peaxi162Scf00304g00025, Peaxi162Scf00304g00085, Peaxi162Scf00304g00127, Peaxi162Scf00304g00137, Peaxi162Scf00304g00221, Peaxi162Scf00304g00222, Peaxi162Scf00304g00616, Peaxi162Scf00304g00622, Peaxi162Scf00304g01019, Peaxi162Scf00304g01224, Peaxi162Scf00304g01342, Peaxi162Scf00304g01347,
Peaxi162Scf00305g00018, Peaxi162Scf00305g00034, Peaxi162Scf00305g00089, Peaxi162Scf00305g00106, Peaxi162Scf00305g00613, Peaxi162Scf00305g00615, Peaxi162Scf00305g01117, Peaxi162Scf00305g01119, Peaxi162Scf00306g00016, Peaxi162Scf00306g00043, Peaxi162Scf00306g00082, Peaxi162Scf00309g00015, Peaxi162Scf00309g00112, Peaxi162Scf00309g00328, Peaxi162Scf00309g00510, Peaxi162Scf00309g00627, Peaxi162Scf00309g00916, Peaxi162Scf00310g00018, Peaxi162Scf00310g00044, Peaxi162Scf00310g00083, Peaxi162Scf00310g00615, Peaxi162Scf00310g00616, Peaxi162Scf00310g00820, Peaxi162Scf00311g00133, Peaxi162Scf00311g01110,
Peaxi162Scf00311g01111, Peaxi162Scf00311g01112, Peaxi162Scf00311g01314, Peaxi162Scf00311g01420, Peaxi162Scf00311g01423, Peaxi162Scf00312g00015, Peaxi162Scf00312g00220, Peaxi162Scf00312g00612, Peaxi162Scf00312g00614, Peaxi162Scf00312g00727, Peaxi162Scf00313g00026, Peaxi162Scf00313g00055, Peaxi162Scf00313g00712, Peaxi162Scf00313g00914, Peaxi162Scf00314g00016, Peaxi162Scf00314g00025, Peaxi162Scf00314g00047, Peaxi162Scf00314g00093, Peaxi162Scf00314g00115, Peaxi162Scf00314g00229, Peaxi162Scf00314g00425, Peaxi162Scf00314g00535, Peaxi162Scf00314g00628, Peaxi162Scf00314g00729, Peaxi162Scf00314g00750,
Peaxi162Scf00314g00825, Peaxi162Scf00314g00830, Peaxi162Scf00314g00838, Peaxi162Scf00314g00922, Peaxi162Scf00314g00938, Peaxi162Scf00314g01032, Peaxi162Scf00315g00048, Peaxi162Scf00315g00073, Peaxi162Scf00315g00099, Peaxi162Scf00316g00001, Peaxi162Scf00316g00074, Peaxi162Scf00316g00518, Peaxi162Scf00316g00526, Peaxi162Scf00316g01115, Peaxi162Scf00317g00022, Peaxi162Scf00318g00063, Peaxi162Scf00318g00089, Peaxi162Scf00318g00210, Peaxi162Scf00318g00726, Peaxi162Scf00318g00811, Peaxi162Scf00318g00916, Peaxi162Scf00318g00920, Peaxi162Scf00319g00009, Peaxi162Scf00319g00010, Peaxi162Scf00319g00044,
Peaxi162Scf00319t00101, Peaxi162Scf00320g00013, Peaxi162Scf00320g00051, Peaxi162Scf00320g00053, Peaxi162Scf00320g00120, Peaxi162Scf00320g00121, Peaxi162Scf00320g00212, Peaxi162Scf00321g00008, Peaxi162Scf00321g00037, Peaxi162Scf00321g00124, Peaxi162Scf00321t00101, Peaxi162Scf00322g00027, Peaxi162Scf00322g00039, Peaxi162Scf00322g00917, Peaxi162Scf00322g01516, Peaxi162Scf00323g00817, Peaxi162Scf00323t00081, Peaxi162Scf00324g00025, Peaxi162Scf00324g00032, Peaxi162Scf00324g00081, Peaxi162Scf00324g00083, Peaxi162Scf00324g00326, Peaxi162Scf00324g00610, Peaxi162Scf00324g00715, Peaxi162Scf00324g00719,
Peaxi162Scf00324g00815, Peaxi162Scf00325g00007, Peaxi162Scf00325g00018, Peaxi162Scf00325g00071, Peaxi162Scf00325g00093, Peaxi162Scf00325g00099, Peaxi162Scf00325g00711, Peaxi162Scf00325g00713, Peaxi162Scf00327g00026, Peaxi162Scf00327g00116, Peaxi162Scf00327g00118, Peaxi162Scf00327g00122, Peaxi162Scf00327g00912, Peaxi162Scf00328g00051, Peaxi162Scf00328g00059, Peaxi162Scf00328g00119, Peaxi162Scf00328g00120, Peaxi162Scf00328g00220, Peaxi162Scf00328g00414, Peaxi162Scf00328g00620, Peaxi162Scf00329g00011, Peaxi162Scf00329g00017, Peaxi162Scf00329g00024, Peaxi162Scf00329g00119, Peaxi162Scf00329g00212,
Peaxi162Scf00329g00410, Peaxi162Scf00329g00616, Peaxi162Scf00329g00811, Peaxi162Scf00329g00929, Peaxi162Scf00329g00939, Peaxi162Scf00329g00945, Peaxi162Scf00330g00019, Peaxi162Scf00330g00210, Peaxi162Scf00330g00415, Peaxi162Scf00330g00620, Peaxi162Scf00330g00710, Peaxi162Scf00330g01221, Peaxi162Scf00330t00101, Peaxi162Scf00330t00122, Peaxi162Scf00331g00014, Peaxi162Scf00331g00022, Peaxi162Scf00331g00061, Peaxi162Scf00331g00311, Peaxi162Scf00331g01126, Peaxi162Scf00331t00112, Peaxi162Scf00332g00031, Peaxi162Scf00332g00112, Peaxi162Scf00332g00125, Peaxi162Scf00332g00312, Peaxi162Scf00332g00328,
Peaxi162Scf00332g00337, Peaxi162Scf00332g00433, Peaxi162Scf00332g00434, Peaxi162Scf00332g00444, Peaxi162Scf00332g00543, Peaxi162Scf00332g00621, Peaxi162Scf00332g00756, Peaxi162Scf00332g00757, Peaxi162Scf00332g00759, Peaxi162Scf00332t00001, Peaxi162Scf00332t00041, Peaxi162Scf00333g00017, Peaxi162Scf00333g00072, Peaxi162Scf00333g00074, Peaxi162Scf00333t00081, Peaxi162Scf00334g00114, Peaxi162Scf00334g00121, Peaxi162Scf00334g00421, Peaxi162Scf00335g00069, Peaxi162Scf00335g01510, Peaxi162Scf00335g01514, Peaxi162Scf00336g00003, Peaxi162Scf00336g00086, Peaxi162Scf00336g00087, Peaxi162Scf00336g00159,
Peaxi162Scf00337g00011, Peaxi162Scf00337g00075, Peaxi162Scf00337g00313, Peaxi162Scf00337g00624, Peaxi162Scf00337g00625, Peaxi162Scf00338g00218, Peaxi162Scf00338g00310, Peaxi162Scf00338t00051, Peaxi162Scf00339g00004, Peaxi162Scf00339g00047, Peaxi162Scf00339g00079, Peaxi162Scf00339g00086, Peaxi162Scf00339g00115, Peaxi162Scf00339g00512, Peaxi162Scf00339g01131, Peaxi162Scf00340g00025, Peaxi162Scf00340g00069, Peaxi162Scf00340g00318, Peaxi162Scf00341g00036, Peaxi162Scf00341g00049, Peaxi162Scf00341g00624, Peaxi162Scf00341g00819, Peaxi162Scf00342g00097, Peaxi162Scf00342g00711, Peaxi162Scf00342g00932,
Peaxi162Scf00342g00934, Peaxi162Scf00342g01215, Peaxi162Scf00342t00052, Peaxi162Scf00342t00054, Peaxi162Scf00342t00055, Peaxi162Scf00342t00058, Peaxi162Scf00342t00059, Peaxi162Scf00342t00411, Peaxi162Scf00342t00513, Peaxi162Scf00342t00514, Peaxi162Scf00342t00518, Peaxi162Scf00342t00519, Peaxi162Scf00343g00059, Peaxi162Scf00344g00049, Peaxi162Scf00344g00092, Peaxi162Scf00344g00185, Peaxi162Scf00344g00199, Peaxi162Scf00344g00811, Peaxi162Scf00344g01114, Peaxi162Scf00344g01116, Peaxi162Scf00344g02016, Peaxi162Scf00344g02019, Peaxi162Scf00344g02024, Peaxi162Scf00345g00025, Peaxi162Scf00345g00098,
Peaxi162Scf00345g00128, Peaxi162Scf00345g00619, Peaxi162Scf00345g00810, Peaxi162Scf00345g01013, Peaxi162Scf00345g01028, Peaxi162Scf00345t00061, Peaxi162Scf00346g00056, Peaxi162Scf00346g00112, Peaxi162Scf00346g00214, Peaxi162Scf00346g00411, Peaxi162Scf00346g00416, Peaxi162Scf00347g00332, Peaxi162Scf00347g00519, Peaxi162Scf00347g00623, Peaxi162Scf00347g00624, Peaxi162Scf00347g00627, Peaxi162Scf00347g00822, Peaxi162Scf00347g00918, Peaxi162Scf00347g01016, Peaxi162Scf00348g00052, Peaxi162Scf00348g00057, Peaxi162Scf00348g00062, Peaxi162Scf00348g00108, Peaxi162Scf00348g00126, Peaxi162Scf00348g00214,
Peaxi162Scf00349g00002, Peaxi162Scf00349g00038, Peaxi162Scf00349g00063, Peaxi162Scf00349g00066, Peaxi162Scf00350g00058, Peaxi162Scf00350g00103, Peaxi162Scf00350g00216, Peaxi162Scf00351g00017, Peaxi162Scf00351g00108, Peaxi162Scf00351g00121, Peaxi162Scf00351g00123, Peaxi162Scf00351g00221, Peaxi162Scf00351g00617, Peaxi162Scf00351g00820, Peaxi162Scf00351g00911, Peaxi162Scf00352g00047, Peaxi162Scf00352g00213, Peaxi162Scf00352g00711, Peaxi162Scf00352g01023, Peaxi162Scf00353g00616, Peaxi162Scf00353g00736, Peaxi162Scf00354g00315, Peaxi162Scf00355g00913, Peaxi162Scf00357g00052, Peaxi162Scf00357g00054,
Peaxi162Scf00357g00414, Peaxi162Scf00357g00424, Peaxi162Scf00357g00427, Peaxi162Scf00357g00428, Peaxi162Scf00357g00527, Peaxi162Scf00357g00730, Peaxi162Scf00358g01213, Peaxi162Scf00359g00108, Peaxi162Scf00359g00123, Peaxi162Scf00359g00213, Peaxi162Scf00359g00214, Peaxi162Scf00359g00815, Peaxi162Scf00359g01116, Peaxi162Scf00359g01222, Peaxi162Scf00359g01225, Peaxi162Scf00360g00024, Peaxi162Scf00360g00056, Peaxi162Scf00360g00064, Peaxi162Scf00360g00076, Peaxi162Scf00360g00118, Peaxi162Scf00360g00419, Peaxi162Scf00360g00615, Peaxi162Scf00360t00061, Peaxi162Scf00361g00047, Peaxi162Scf00361g00076,
Peaxi162Scf00361g00611, Peaxi162Scf00361g00612, Peaxi162Scf00361g00711, Peaxi162Scf00361g00712, Peaxi162Scf00361g00910, Peaxi162Scf00361g00912, Peaxi162Scf00361t00071, Peaxi162Scf00362g00038, Peaxi162Scf00362g00045, Peaxi162Scf00362g00066, Peaxi162Scf00362g00069, Peaxi162Scf00362g00102, Peaxi162Scf00362g00133, Peaxi162Scf00362g00249, Peaxi162Scf00362g00250, Peaxi162Scf00362g00257, Peaxi162Scf00362g00430, Peaxi162Scf00362g00431, Peaxi162Scf00362g00434, Peaxi162Scf00362g00438, Peaxi162Scf00362g00439, Peaxi162Scf00362g00442, Peaxi162Scf00362g00532, Peaxi162Scf00362g00535, Peaxi162Scf00362g00628,
Peaxi162Scf00362g00645, Peaxi162Scf00362g00646, Peaxi162Scf00362g00718, Peaxi162Scf00362g00720, Peaxi162Scf00362g00830, Peaxi162Scf00362g00846, Peaxi162Scf00362g00957, Peaxi162Scf00362g01046, Peaxi162Scf00362g01047, Peaxi162Scf00362g01132, Peaxi162Scf00362g01167, Peaxi162Scf00362g10019, Peaxi162Scf00362t00115, Peaxi162Scf00363g00033, Peaxi162Scf00363g00052, Peaxi162Scf00363g00082, Peaxi162Scf00363g00087, Peaxi162Scf00363g00321, Peaxi162Scf00363g00329, Peaxi162Scf00363g00412, Peaxi162Scf00363g00520, Peaxi162Scf00363g00730, Peaxi162Scf00363g00733, Peaxi162Scf00363g00825, Peaxi162Scf00364g00125,
Peaxi162Scf00364g00127, Peaxi162Scf00365g00018, Peaxi162Scf00365g00028, Peaxi162Scf00365g10014, Peaxi162Scf00366g00003, Peaxi162Scf00366g00014, Peaxi162Scf00366g00529, Peaxi162Scf00366g00534, Peaxi162Scf00366g00625, Peaxi162Scf00366g00819, Peaxi162Scf00367g00062, Peaxi162Scf00367g00073, Peaxi162Scf00367g00088, Peaxi162Scf00367g00726, Peaxi162Scf00367g00735, Peaxi162Scf00367g00738, Peaxi162Scf00368g00015, Peaxi162Scf00368g00095, Peaxi162Scf00368g00111, Peaxi162Scf00368g00115, Peaxi162Scf00369g00089, Peaxi162Scf00369g00812, Peaxi162Scf00370g00005, Peaxi162Scf00370g00029, Peaxi162Scf00370g00044,
Peaxi162Scf00370g00058, Peaxi162Scf00370g00066, Peaxi162Scf00371g00071, Peaxi162Scf00371g00086, Peaxi162Scf00371g00107, Peaxi162Scf00371g00510, Peaxi162Scf00371g00721, Peaxi162Scf00372g00054, Peaxi162Scf00372g00716, Peaxi162Scf00372g01012, Peaxi162Scf00372g01213, Peaxi162Scf00372g01312, Peaxi162Scf00373g00053, Peaxi162Scf00373g00084, Peaxi162Scf00373g00094, Peaxi162Scf00373g00139, Peaxi162Scf00373g00210, Peaxi162Scf00373g00310, Peaxi162Scf00373g00710, Peaxi162Scf00374g00022, Peaxi162Scf00374g00622, Peaxi162Scf00375g00035, Peaxi162Scf00375g00615, Peaxi162Scf00375g01017, Peaxi162Scf00376g00064,
Peaxi162Scf00376g00120, Peaxi162Scf00376g00130, Peaxi162Scf00376g00211, Peaxi162Scf00376g00322, Peaxi162Scf00376g00824, Peaxi162Scf00376g00828, Peaxi162Scf00376g00832, Peaxi162Scf00376g00836, Peaxi162Scf00377g00022, Peaxi162Scf00377g00042, Peaxi162Scf00377g00074, Peaxi162Scf00377g00416, Peaxi162Scf00378g00118, Peaxi162Scf00378g00416, Peaxi162Scf00378g00620, Peaxi162Scf00379g00026, Peaxi162Scf00379g00079, Peaxi162Scf00379g00515, Peaxi162Scf00380g00016, Peaxi162Scf00380g00099, Peaxi162Scf00380g00219, Peaxi162Scf00380g00619, Peaxi162Scf00380g00711, Peaxi162Scf00380g01015, Peaxi162Scf00380t00011,
Peaxi162Scf00381g00037, Peaxi162Scf00381g00038, Peaxi162Scf00381g00220, Peaxi162Scf00381g00221, Peaxi162Scf00381g01013, Peaxi162Scf00381g01014, Peaxi162Scf00382g00043, Peaxi162Scf00382g00052, Peaxi162Scf00382g00056, Peaxi162Scf00382g00059, Peaxi162Scf00382g00061, Peaxi162Scf00382g00073, Peaxi162Scf00382g00086, Peaxi162Scf00382g00128, Peaxi162Scf00382g00511, Peaxi162Scf00383g00311, Peaxi162Scf00383g00916, Peaxi162Scf00383g00918, Peaxi162Scf00384g00008, Peaxi162Scf00384g00423, Peaxi162Scf00384t00041, Peaxi162Scf00385g00010, Peaxi162Scf00385g00039, Peaxi162Scf00385g00411, Peaxi162Scf00385g00415
